D-ribose degradation in Nocardia speluncae

Class: Carbohydrate metabolism. Proteins placed by automatic annotation (unreviewed entries).

Sub-pathway: D-ribose 5-phosphate from beta-D-ribopyranose
Step 2 of 2: ribokinase (EC 2.7.1.15). Genes: rbsK (HGA13_16650, A0A846XFG8)
  D-ribose + ATP = D-ribose 5-phosphate + ADP + H(+) [RHEA:13697]
